Redox homeostasis > thiol-based redox regulation > thioredoxin activities > plastidial thioredoxin (CDSP32)
Vaccinium macrocarpon, MapMan bin assignment (PLAZA 5.0)

Identifier: 10.4.3.10
Parent bin: Redox homeostasis > thiol-based redox regulation > thioredoxin activities

Genes assigned to this bin (1):
- vmacro04380
